Organism: Limnospira maxima CS-328. Proteins placed by automatic annotation (unreviewed entries).

Sub-pathway: UDP from UMP (UMPK route)
Step 1 of 1: UMP kinase (EC 2.7.4.22). Genes: pyrH (AmaxDRAFT_4143, B5W5U4)
  UMP + ATP = UDP + ADP [RHEA:24400]

Sub-pathway: CTP from UDP
Step 2 of 2: CTP synthase (glutamine hydrolyzing) (EC 6.3.4.2). Genes: pyrG (AmaxDRAFT_1026, B5VWY4)
  UTP + L-glutamine + ATP + H2O = CTP + L-glutamate + ADP + phosphate + 2 H(+) [RHEA:26426]
  UTP + NH4(+) + ATP = CTP + ADP + phosphate + 2 H(+) [RHEA:16597]
  L-glutamine + H2O = L-glutamate + NH4(+) [RHEA:15889]

Pathway: CTP biosynthesis via de novo pathway (pyrimidine metabolism) in Limnospira maxima CS-328.
